A KEGG organism pathway
Organism: Bos indicus (zebu cattle) (Eukaryotes > Animals > Mammals > Artiodactyla)
Genes are placed on KEGG's reference pathway by orthology. The organism may not use every step.

Interactions and regulation (reference wiring, genes placed by orthology)
TLR4 indirectly activates TICAM1.
TICAM1 indirectly induces expression of 109562667 [IFNB] group (109562667 [IFNB], 109562671 [IFNB], 109562674 [IFNB], 109562675 [IFNB], 109562852 [IFNB], 109562853 [IFNB], 109562855 [IFNB]), CCL5 and 109574464 [CCL2].
IFNG activates IFNGR1/IFNGR2.
IFNGR1/IFNGR2 indirectly activates NOS2.
TNF activates TNFRSF1A.
TNFRSF1A indirectly activates NOS2.
The complex of TLR6 + TLR2 activates MYD88.
MYD88 activates IRAK1/IRAK4.
MYD88 indirectly activates NOS2.
IRAK1/IRAK4 activates TRAF6.
TRAF6 indirectly activates MAP2K4 and CHUK/IKBKB.
TRAF6 indirectly activates MAPK1/MAPK3 and MAPK14/MAPK13 by phosphorylation.
MAP2K4 activates MAPK8/MAPK10/MAPK9 by phosphorylation.
MAPK8/MAPK10/MAPK9 activates FOS/JUN by phosphorylation.
FOS/JUN induces expression of 109562667 [IFNB] group, CCL5, 109574464 [CCL2], TNF, IL12A/IL12B, IL6, CXCL8/109560575 [IL8] and 109574154 [CCL3] group (109574154 [CCL3], 109574476 [CCL3], 109574477 [CCL3], 109574585 [CCL3]).
MAPK14/MAPK13 activates FOS/JUN.
MAPK14/MAPK13 indirectly activates PPP2R1B group (PPP2R1B, PPP2R1A, PPP2R2C, PPP2R2B, PPP2R2A, PPP2R2D, PPP2CB, PPP2CA, 109554937 [PPP2R1]).
PPP2R1B group inhibits IRAK1/IRAK4 by dephosphorylation.
MAPK1/MAPK3 activates FOS/JUN.
CHUK/IKBKB phosphorylates NFKBIA.
NFKBIA dissociates from NFKB1/RELA.
NFKB1/RELA activates PPP2R1B group.
NFKB1/RELA induces expression of IL1B.
TLR9 activates MYD88.
CALR inhibits C1QA/C1QB/C1QC.
IL10 indirectly inhibits NOS2.
TGFB1/TGFB2/TGFB3 indirectly inhibits NOS2.
ACE/109573322 [ACE] inhibits KNG1.
KNG1 activates BDKRB2.
BDKRB2 activates GNAQ group (GNAQ, GNA11, GNA14, GNA15).
GNAQ group indirectly activates PLCB3 group (PLCB3, PLCB2, PLCB1, PLCB4).
GNAI3 group (GNAI3, GNAI1, GNAI2, GNAO1) indirectly activates PLCB3 group.
GNAL/109567291 [GNAS]/109567292 [GNAS] indirectly activates ADCY1.
PIK3R3 group (PIK3R3, PIK3R2, PIK3R1, PIK3CA, PIK3CB, PIK3CD) activates AKT3/AKT2 via Phosphatidylinositol-3,4,5-trisphosphate.
FASLG/109570480 [TNFSF6] activates FAS.
FAS activates FADD.
FADD activates CASP8.
FADD binds CFLAR.
CFLAR inhibits CASP8.
TNFRSF1A indirectly activates FADD.
FAS indirectly activates CASP8.
CASP8 indirectly activates NFKBIA.
NFKB1/RELA induces expression of IL2.
CD3D group (CD3D, CD3E, CD3G, CD247) indirectly activates CASP8.

Genes
PIK3CA (109557823): LOW QUALITY PROTEIN: phosphatidylinositol 4,5-bisphosphate 3-kinase catalytic subunit alpha isoform [K00922; EC 2.7.1.153]
PIK3CB (109559805): phosphatidylinositol 4,5-bisphosphate 3-kinase catalytic subunit beta isoform [K00922; EC 2.7.1.153]
PIK3CD (109570415): phosphatidylinositol 4,5-bisphosphate 3-kinase catalytic subunit delta isoform [K00922; EC 2.7.1.153]
109573322: angiotensin-converting enzyme-like [K01283; EC 3.4.15.1]
ACE (109574310): LOW QUALITY PROTEIN: angiotensin-converting enzyme-like [K01283; EC 3.4.15.1]
FADD (109554562): FAS-associated death domain protein [K02373]
NFKB1 (109560296): LOW QUALITY PROTEIN: nuclear factor NF-kappa-B p105 subunit [K02580]
PIK3R3 (109556345): phosphoinositide-3-kinase regulatory subunit alpha/beta/delta [K02649]
PIK3R2 (109561418): phosphatidylinositol 3-kinase regulatory subunit beta [K02649]
PIK3R1 (109574805): LOW QUALITY PROTEIN: phosphatidylinositol 3-kinase regulatory subunit alpha [K02649]
TNF (109577428): tumor necrosis factor [K03156]
TNFRSF1A (109559729): tumor necrosis factor receptor superfamily member 1A [K03158]
TRAF6 (109565970): LOW QUALITY PROTEIN: TNF receptor-associated factor 6-like [K03175; EC 2.3.2.27]
109554937: serine/threonine-protein phosphatase 2A 65 kDa regulatory subunit A alpha isoform-like [K03456]
PPP2R1B (109569423): serine/threonine-protein phosphatase 2A 65 kDa regulatory subunit A beta isoform isoform X1 [K03456]
PPP2R1A (109572651): serine/threonine-protein phosphatase 2A 65 kDa regulatory subunit A alpha isoform [K03456]
KNG1 (109562726): kininogen-1-like [K03898]
BDKRB2 (109575666): B2 bradykinin receptor [K03916]
SERPINE1 (109578652): plasminogen activator inhibitor 1 [K03982]
C1QA (109574058): complement C1q subcomponent subunit A [K03986]
C1QB (109574037): complement C1q subcomponent subunit B [K03987]
C1QC (109574050): complement C1q subcomponent subunit C [K03988]
C3 (109561686): complement C3 [K03990]
PPP2R2C (109560078): protein phosphatase 2, regulatory subunit B, gamma [K04354]
PPP2R2B (109562172): serine/threonine-protein phosphatase 2A 55 kDa regulatory subunit B beta isoform isoform X1 [K04354]
PPP2R2A (109563149): serine/threonine-protein phosphatase 2A 55 kDa regulatory subunit B alpha isoform isoform X1 [K04354]
PPP2R2D (109579044): LOW QUALITY PROTEIN: serine/threonine-protein phosphatase 2A 55 kDa regulatory subunit B delta isoform [K04354]
MAPK1 (109570973): mitogen-activated protein kinase 1 [K04371; EC 2.7.11.24]
MAPK3 (109578667): mitogen-activated protein kinase 3 [K04371; EC 2.7.11.24]
FOS (109565363): proto-oncogene c-Fos [K04379]
PPP2CB (109553505): serine/threonine-protein phosphatase 2A catalytic subunit beta isoform [K04382; EC 3.1.3.16]
PPP2CA (109562017): serine/threonine-protein phosphatase 2A catalytic subunit alpha isoform [K04382; EC 3.1.3.16]
TGFBR2 (109576148): TGF-beta receptor type-2 [K04388; EC 2.7.11.30]
109570480: tumor necrosis factor ligand superfamily member 6 [K04389]
FASLG (109570785): tumor necrosis factor ligand superfamily member 6 [K04389]
FAS (109579171): tumor necrosis factor receptor superfamily member 6 [K04390]
CASP8 (109569521): caspase-8 [K04398; EC 3.4.22.61]
MAP2K4 (109573969): dual specificity mitogen-activated protein kinase kinase 4 [K04430; EC 2.7.12.2]
MAPK8 (109553773): mitogen-activated protein kinase 8 isoform X1 [K04440; EC 2.7.11.24]
MAPK10 (109560650): mitogen-activated protein kinase 10 isoform X1 [K04440; EC 2.7.11.24]
MAPK9 (109561331): mitogen-activated protein kinase 9 isoform X1 [K04440; EC 2.7.11.24]
MAPK14 (109577010): mitogen-activated protein kinase 14 isoform X1 [K04441; EC 2.7.11.24]
MAPK13 (109577419): mitogen-activated protein kinase 13 [K04441; EC 2.7.11.24]
JUN (109556235): transcription factor AP-1 [K04448]
AKT3 (109570286): RAC-gamma serine/threonine-protein kinase isoform X1 [K04456; EC 2.7.11.1]
AKT2 (109572496): RAC-beta serine/threonine-protein kinase [K04456; EC 2.7.11.1]
CHUK (109553086): inhibitor of nuclear factor kappa-B kinase subunit alpha isoform X1 [K04467; EC 2.7.11.10]
IL1B (109566133): interleukin-1 beta [K04519]
GNAO1 (109572786): guanine nucleotide-binding protein G(o) subunit alpha isoform X1 [K04534]
GNAI3 (109555970): guanine nucleotide-binding protein G(k) subunit alpha [K04630]
GNAI1 (109557337): guanine nucleotide-binding protein G(i) subunit alpha-1 [K04630]
GNAI2 (109576257): guanine nucleotide-binding protein G(i) subunit alpha-2 [K04630]
109567291: guanine nucleotide-binding protein G(s) subunit alpha isoforms XLas-like [K04632]
109567292: neuroendocrine secretory protein 55 [K04632]
GNAL (109577812): LOW QUALITY PROTEIN: guanine nucleotide-binding protein G(olf) subunit alpha [K04633]
GNAQ (109562978): guanine nucleotide-binding protein G(q) subunit alpha [K04634]
GNA11 (109561778): guanine nucleotide-binding protein subunit alpha-11 [K04635]
GNA14 (109562979): guanine nucleotide-binding protein subunit alpha-14 [K04636]
GNA15 (109561777): guanine nucleotide-binding protein subunit alpha-15 [K04637]
TGFBR1 (109563078): TGF-beta receptor type-1 [K04674; EC 2.7.11.30]
IFNG (109558719): interferon gamma [K04687]
CFLAR (109569493): CASP8 and FADD-like apoptosis regulator isoform X1 [K04724]
MYD88 (109576356): myeloid differentiation primary response protein MyD88 isoform X1 [K04729]
IRAK1 (109555285): interleukin-1 receptor-associated kinase 1 [K04730; EC 2.7.11.1]
IRAK4 (109559201): interleukin-1 receptor-associated kinase 4 [K04733; EC 2.7.11.1]
NFKBIA (109575581): NF-kappa-B inhibitor alpha [K04734]
RELA (109554392): transcription factor p65 [K04735]
IFNGR1 (109563984): interferon gamma receptor 1 [K05132]
IFNGR2 (109569763): interferon gamma receptor 2 [K05133]
IL6 (109558077): interleukin-6 [K05405]
IL12A (109564477): interleukin-12 subunit alpha [K05406]
109574154: C-C motif chemokine 3-like [K05408]
109574476: C-C motif chemokine 3-like [K05408]
109574477: C-C motif chemokine 14-like [K05408]
109574585: C-C motif chemokine 3 [K05408]
109562667: LOW QUALITY PROTEIN: interferon beta-3-like [K05415]
109562671: interferon beta-2-like [K05415]
109562674: interferon beta-2 [K05415]
109562675: interferon beta-2-like [K05415]
109562852: interferon beta-2-like [K05415]
109562853: interferon beta-1-like [K05415]
109562855: interferon beta-1 [K05415]
IL12B (109561305): interleukin-12 subunit beta [K05425]
IL2 (109571028): interleukin-2 [K05429]
IL10 (109570808): interleukin-10 [K05443]
TICAM1 (109561728): TIR domain-containing adapter molecule 1 [K05842]
PLCB3 (109554384): 1-phosphatidylinositol 4,5-bisphosphate phosphodiesterase beta-3 [K05858; EC 3.1.4.11]
PLCB2 (109564927): LOW QUALITY PROTEIN: 1-phosphatidylinositol 4,5-bisphosphate phosphodiesterase beta-2 [K05858; EC 3.1.4.11]
PLCB1 (109567852): 1-phosphatidylinositol 4,5-bisphosphate phosphodiesterase beta-1 isoform X1 [K05858; EC 3.1.4.11]
PLCB4 (109567854): 1-phosphatidylinositol 4,5-bisphosphate phosphodiesterase beta-4 isoform X1 [K05858; EC 3.1.4.11]
CD3D (109569960): T-cell surface glycoprotein CD3 delta chain [K06450]
CD3E (109569940): T-cell surface glycoprotein CD3 epsilon chain [K06451]
CD3G (109569992): T-cell surface glycoprotein CD3 gamma chain [K06452]
CD247 (109577671): T-cell surface glycoprotein CD3 zeta chain isoform X1 [K06453]
IKBKB (109553353): inhibitor of nuclear factor kappa-B kinase subunit beta [K07209; EC 2.7.11.10]
ADCY1 (109557525): adenylate cyclase type 1 [K08041; EC 4.6.1.1]
CALR (109561526): calreticulin [K08057]
CXCL8 (109560570): interleukin-8 [K10030]
109560575: C-X-C motif chemokine 15-like isoform X1 [K10030]
TLR2 (109571498): toll-like receptor 2 [K10159]
TLR4 (109563399): toll-like receptor 4 isoform X1 [K10160]
TLR9 (109576281): toll-like receptor 9 [K10161]
TLR6 (109560400): toll-like receptor 6 [K10169]
CCL5 (109574467): C-C motif chemokine 5 [K12499]
NOS2 (109574459): nitric oxide synthase, inducible [K13241; EC 1.14.13.39]
TGFB1 (109572866): transforming growth factor beta-1 [K13375]
TGFB2 (109570509): transforming growth factor beta-2 isoform X1 [K13376]
TGFB3 (109565371): transforming growth factor beta-3 [K13377]
109574464: C-C motif chemokine 2 [K14624]

Name of this pathway: Chagas disease - Bos indicus (zebu cattle)
KEGG pathway biu05142
Class: Human Diseases > Infectious disease: parasitic
